Organism: Acidovorax temperans. Proteins placed by automatic annotation (unreviewed entries).

Sub-pathway: pyridoxal 5'-phosphate from pyridoxine 5'-phosphate
Step 1 of 1: pyridoxal 5'-phosphate synthase (EC 1.4.3.5). Genes: pdxH (RP29_15595, A0A0D7K6I6)
  pyridoxine 5'-phosphate + O2 = pyridoxal 5'-phosphate + H2O2 [RHEA:15149]
  pyridoxamine 5'-phosphate + O2 + H2O = pyridoxal 5'-phosphate + H2O2 + NH4(+) [RHEA:15817]

Pathway: pyridoxal 5'-phosphate salvage (cofactor metabolism) in Acidovorax temperans.
